Organism: Rhizopus delemar RA 99-880. Proteins placed by automatic annotation (unreviewed entries).

Member: ribonucleoside-diphosphate reductase (EC 1.17.4.1). Genes: RO3G_08884 (I1C6U4), RO3G_14034 (I1CLJ3), RO3G_16055 (I1CSB4)
  a 2'-deoxyribonucleoside 5'-diphosphate + [thioredoxin]-disulfide + H2O = a ribonucleoside 5'-diphosphate + [thioredoxin]-dithiol [RHEA:23252]

Pathway: DNA replication (genetic information processing) in Rhizopus delemar RA 99-880.
